Aminoacyl-tRNA synthetases in Liquorilactobacillus mali LM596

Genome GCF_009184705.1 (Bacilli); 23 of 26 orthologous groups present.

- AlaS, Alanyl-tRNA synthetase (COG0013; EC 6.1.1.7): LM596_RS03930 (WP_010077687.1, 880 aa)
- AsnS, Aspartyl/asparaginyl-tRNA synthetase (COG0017; EC 6.1.1.22): LM596_RS05075 (WP_003687126.1, 433 aa)
- ArgS, Arginyl-tRNA synthetase (COG0018; EC 6.1.1.19): LM596_RS03790 (WP_003688308.1, 564 aa)
- AspS, Aspartyl-tRNA synthetase (COG0173; EC 6.1.1.12): LM596_RS06515 (WP_003690193.1, 586 aa)
- CysS, Cysteinyl-tRNA synthetase (COG0215; EC 6.1.1.16): LM596_RS02935 (WP_003688902.1, 473 aa)
- GatA, Asp-tRNAAsn/Glu-tRNAGln amidotransferase A subunit or related amidase (COG0154; EC 6.3.5.7): LM596_RS01410 (WP_003689242.1, 500 aa), LM596_RS02085 (WP_003688514.1, 487 aa)
- GatB, Asp-tRNAAsn/Glu-tRNAGln amidotransferase B subunit (COG0064): LM596_RS02090 (WP_003688512.1, 476 aa)
- GatC, Asp-tRNAAsn/Glu-tRNAGln amidotransferase C subunit (COG0721): LM596_RS02080 (WP_003688515.1, 100 aa)
- GlyS, Glycyl-tRNA synthetase beta subunit (COG0751; EC 6.1.1.14): LM596_RS06450 (WP_010077820.1, 691 aa)
- GlyQ, Glycyl-tRNA synthetase alpha subunit (COG0752; EC 6.1.1.14): LM596_RS06455 (WP_003690215.1, 305 aa)
- HisS, Histidyl-tRNA synthetase (COG0124; EC 6.1.1.21): LM596_RS06520 (WP_003690192.1, 433 aa)
- IleS, Isoleucyl-tRNA synthetase (COG0060; EC 6.1.1.5): LM596_RS07345 (WP_003690354.1, 932 aa)
- LeuS, Leucyl-tRNA synthetase (COG0495; EC 6.1.1.4): LM596_RS08225 (WP_003688708.1, 804 aa)
- LysU, Lysyl-tRNA synthetase (class II) (COG1190; EC 6.1.1.6): LM596_RS02775 (WP_187323300.1, 500 aa)
- MetG, Methionyl-tRNA synthetase (COG0143; EC 6.1.1.10): LM596_RS02500 (WP_003687210.1, 679 aa)
- PheS, Phenylalanyl-tRNA synthetase alpha subunit (COG0016; EC 6.1.1.20): LM596_RS05115 (WP_010077738.1, 348 aa)
- PheT, Phenylalanyl-tRNA synthetase beta subunit (COG0072; EC 6.1.1.20): LM596_RS05120 (WP_003687099.1, 802 aa)
- ProS, Prolyl-tRNA synthetase (COG0442; EC 6.1.1.15): LM596_RS06655 (WP_010077824.1, 571 aa)
- SerS, Seryl-tRNA synthetase (COG0172; EC 6.1.1.11): LM596_RS01635 (WP_010077885.1, 422 aa)
- TrpS, Tryptophanyl-tRNA synthetase (COG0180; EC 6.1.1.2): LM596_RS02475 (WP_029327452.1, 338 aa)
- TyrS, Tyrosyl-tRNA synthetase (COG0162; EC 6.1.1.1): LM596_RS02440 (WP_010078195.1, 416 aa)
- ThrS, Threonyl-tRNA synthetase (COG0441; EC 6.1.1.3): LM596_RS08070 (WP_003690487.1, 645 aa)
- ValS, Valyl-tRNA synthetase (COG0525; EC 6.1.1.9): LM596_RS04900 (WP_003687050.1, 885 aa)
Not found in this genome: GRS1 (COG0423), LysS (COG1384), SepRS (COG2024)
